RNA biosynthesis > DNA-dependent RNA polymerase (Pol) complexes > Pol I-V shared regulatory components > subunit 6
Durio zibethinus, MapMan bin assignment (PLAZA 5.0)

Identifier: 15.1.6.4
Parent bin: RNA biosynthesis > DNA-dependent RNA polymerase (Pol) complexes > Pol I-V shared regulatory components

Genes assigned to this bin (2):
- Duzib068G1062
- Duzib084G1211
